Organism: Dioscorea dumetorum
Source: MapMan bin assignment (PLAZA 5.0)

Flavoprotein component SDH1 (1):
DDU801G0120

Iron-sulphur component SDH2 (1):
DDU469G0312

Membrane-anchor component SDH3 (1):
DDU509G0295

Membrane-anchor component SDH4 (3):
DDU250G0002 DDU251G0009 DDU613G0642

Component SDH5 (2):
DDU556G0107, DDU165G0004

Component SDH6 (2):
DDU298G0017, DDU470G0010

Component SDH7 (3):
DDU506G0051, DDU571G0006, DDU693G0099

MapMan bin: Cellular respiration > tricarboxylic acid cycle > succinate dehydrogenase complex > components
Identifier: 2.3.6.1
Parent bin: Cellular respiration > tricarboxylic acid cycle > succinate dehydrogenase complex
Child terms with annotated genes: Cellular respiration > tricarboxylic acid cycle > succinate dehydrogenase complex > components > flavoprotein component SDH1 (1); Cellular respiration > tricarboxylic acid cycle > succinate dehydrogenase complex > components > iron-sulphur component SDH2 (1); Cellular respiration > tricarboxylic acid cycle > succinate dehydrogenase complex > components > membrane-anchor component SDH3 (1); Cellular respiration > tricarboxylic acid cycle > succinate dehydrogenase complex > components > membrane-anchor component SDH4 (3); Cellular respiration > tricarboxylic acid cycle > succinate dehydrogenase complex > components > component SDH5 (2); Cellular respiration > tricarboxylic acid cycle > succinate dehydrogenase complex > components > component SDH6 (2); Cellular respiration > tricarboxylic acid cycle > succinate dehydrogenase complex > components > component SDH7 (3)
